# Oxidative phosphorylation - Streptomyces hawaiiensis
KEGG pathway shaw00190
Organism: Streptomyces hawaiiensis (Prokaryotes > Bacteria > Actinomycetota > Streptomyces)
Derived from the reference map by orthology, which does not show that the pathway is active here.
Only part of this genome's gene assignments is listed here.
Class: Metabolism > Energy metabolism

## Reactions
- Succinate + Quinone => Fumarate + Hydroquinone. Quinone + Succinate <=> Hydroquinone + Fumarate (R02164, EC 1.3.5.1). Catalysed by succinate dehydrogenase flavoprotein subunit: CEB94_25525, CEB94_26725, sdhA (CEB94_36655); succinate dehydrogenase iron-sulfur subunit: CEB94_25520, CEB94_26720, CEB94_36660; succinate dehydrogenase cytochrome b subunit: sdhC (CEB94_25535), CEB94_36650; succinate dehydrogenase membrane anchor subunit: CEB94_25530.
- Ubiquinone + NADH + H+ => Ubiquinol + NAD+. Ubiquinone + NADH + H+ + 4 H+ <=> Ubiquinol + NAD+ + 4 H+ (R11945, EC 7.1.1.2). Catalysed by NADH-quinone oxidoreductase subunit B: CEB94_24310; NADH-quinone oxidoreductase subunit G: CEB94_24060; NADH-quinone oxidoreductase subunit J: CEB94_24075.

## Other genes on the map
- CEB94_20265: cytochrome bd ubiquinol oxidase subunit I [K00425; EC 7.1.1.7]
- cydB (CEB94_20260): cytochrome d ubiquinol oxidase subunit II [K00426; EC 7.1.1.7]
- atpB (CEB94_28020): F-type H+-transporting ATPase subunit a [K02108]
- CEB94_28030: F0F1 ATP synthase subunit B [K02109]
- atpD (CEB94_28050): F-type H+/Na+-transporting ATPase subunit beta [K02112; EC 7.1.2.2, 7.2.2.1]
- atpC (CEB94_28055): F-type H+-transporting ATPase subunit epsilon [K02114]
- CEB94_10290: heme a synthase [K02259; EC 1.17.99.9]
- ctaD (CEB94_03450): cytochrome c oxidase subunit I [K02274; EC 7.1.1.9]
- ctaD (CEB94_11670): cytochrome c oxidase subunit I [K02274; EC 7.1.1.9]
- ctaD (CEB94_38145): cytochrome c oxidase subunit I [K02274; EC 7.1.1.9]
- coxB (CEB94_11675): cytochrome c oxidase subunit II [K02275; EC 7.1.1.9]
- CEB94_11640: ubiquinol-cytochrome C reductase [K03890; EC 7.1.1.8]
- ppk2 (CEB94_38600): polyphosphate kinase [K22468; EC 2.7.4.34]

## Modules complete in this genome
- NADH:quinone oxidoreductase, prokaryotes (M00144)
- Succinate dehydrogenase, prokaryotes (M00149)
- Cytochrome bc1 complex respiratory unit (M00151)
- Cytochrome c oxidase, prokaryotes (M00155)
- F-type ATPase, prokaryotes and chloroplasts (M00157)
